KBase model GCF_000172995.2: Pentose phosphate pathway
Organism: Halogeometricum borinquense DSM 11551
15 reactions and 13 genes.
The model file names no subsystems; reactions are grouped by the subsystem or pathway that their identifiers have in BiGG, VMH, KEGG or MetaCyc, so a group may be only a fragment of its pathway.

1. beta-D-Glucose:NAD+ 1-oxoreductase, EC 1.1.1.118, 1.1.1.47
   NAD + beta-D-Glucose ⇌ NADH + H+ + Gluconolactone  (cytosol)
   Genes: HBOR_RS05315 and HBOR_RS10970
   KEGG R01520

2. beta-D-Glucose:NADP+ 1-oxoreductase, EC 1.1.1.119, 1.1.1.47
   NADP + beta-D-Glucose ⇌ NADPH + H+ + Gluconolactone  (cytosol)
   Genes: HBOR_RS05315 and HBOR_RS10970
   KEGG R01521

3. D-Glucono-1,5-lactone lactonohydrolase, EC 3.1.1.17
   H2O + Gluconolactone → H+ + GLCN  (cytosol)
   KEGG R01519

4. D-gluconate hydro-lyase (2-dehydro-3-deoxy-D-gluconate-forming), EC 4.2.1.140, 4.2.1.39
   GLCN → H2O + 2-keto-3-deoxygluconate  (cytosol)
   Genes: dgoD and HBOR_RS08400
   KEGG R01538

5. ATP:2-dehydro-3-deoxy-D-gluconate 6-phosphotransferase, EC 2.7.1.178, 2.7.1.45
   ATP + 2-keto-3-deoxygluconate ⇌ ADP + H+ + 2-Keto-3-deoxy-6-phosphogluconate  (cytosol)
   Genes: kdgK1 and HBOR_RS09835
   KEGG R01541

6. 2-dehydro-3-deoxy-D-gluconate-6-phosphate D-glyceraldehyde-3-phosphate-lyase, EC 4.1.2.-, 4.1.2.14
   2-Keto-3-deoxy-6-phosphogluconate ⇌ Pyruvate + Glyceraldehyde3-phosphate  (cytosol)
   Genes: HBOR_RS10535
   KEGG R05605

7. 2-deoxy-D-ribose-5-phosphate acetaldehyde-lyase (D-glyceraldehyde-3-phosphate-forming), EC 4.1.2.4
   deoxyribose-5-phosphate ⇌ Acetaldehyde + Glyceraldehyde3-phosphate  (cytosol)
   Genes: deoC
   KEGG R01066

8. ATP:D-Gluconate 6-phosphotransferase, EC 2.7.1.12
   ATP + GLCN → ADP + H+ + 6-Phospho-D-gluconate  (cytosol)
   KEGG R01737

9. 6-Phospho-D-gluconate:NADP+ 2-oxidoreductase (decarboxylating), EC 1.1.1.351, 1.1.1.44
   NADP + 6-Phospho-D-gluconate → NADPH + CO2 + D-Ribulose5-phosphate  (cytosol)
   Genes: gnd
   KEGG R01528

10. D-ribose-5-phosphate aldose-ketose-isomerase, EC 5.3.1.6
   ribose-5-phosphate ⇌ D-Ribulose5-phosphate  (cytosol)
   Genes: rpiA
   KEGG R01056

11. ATP:D-ribose 5-phosphotransferase, EC 2.7.1.15
   ATP + D-Ribose ⇌ ADP + H+ + ribose-5-phosphate  (cytosol)
   Genes: HBOR_RS04660 and HBOR_RS16625
   KEGG R01051

12. ATP:D-ribose-5-phosphate diphosphotransferase, EC 2.7.6.1
   ATP + ribose-5-phosphate ⇌ AMP + H+ + PRPP  (cytosol)
   Genes: HBOR_RS14285
   KEGG R01049

13. Deoxyribokinase, EC 2.7.1.15
   ADP + H+ + deoxyribose-5-phosphate ⇌ ATP + Thyminose  (cytosol)
   Genes: HBOR_RS04660 and HBOR_RS16625
   KEGG R02750

14. sedoheptulose-7-phosphate:D-glyceraldehyde-3-phosphate glyceronetransferase, EC 2.2.1.2
   D-fructose-6-phosphate + D-Erythrose4-phosphate → Glyceraldehyde3-phosphate + Sedoheptulose7-phosphate  (cytosol)
   KEGG R08575

15. D-Ribulose-5-phosphate 3-epimerase, EC 5.1.3.1
   D-Xylulose5-phosphate → D-Ribulose5-phosphate  (cytosol)
   KEGG R01529

Genes: dgoD, HBOR_RS08400, HBOR_RS05315, HBOR_RS10970, HBOR_RS10535, rpiA, HBOR_RS04660, HBOR_RS16625, kdgK1, HBOR_RS09835, deoC, HBOR_RS14285, gnd